MapMan bin: RNA processing > pre-RNA splicing > spliceosome-associated non-snRNP factor activities > splicing factor (SCL28/30/33)
Species: Cucumis sativus
Database: MapMan bin assignment (MapMan store resource 536)
Identifier: 16.1.4.2
Parent bin: RNA processing > pre-RNA splicing > spliceosome-associated non-snRNP factor activities

Genes assigned to this bin (5):
csav3_1g043660 csav3_3g014050 csav3_3g038510 csav3_5g007990 csav3_7g005550
